# Glutathione metabolism - Primulina eburnea
KEGG pathway pebu00480
Organism: Primulina eburnea (Eukaryotes > Plants > Eudicots > African violet family)
Derived from the reference map by orthology, which does not show that the pathway is active here.
Class: Metabolism > Metabolism of other amino acids

Glutathione biosynthesis, glutamate => glutathione (module M00118, complete in this genome)
(1) L-Glutamate => gamma-L-Glutamyl-L-cysteine. ATP + L-Glutamate + L-Cysteine <=> ADP + Orthophosphate + gamma-L-Glutamyl-L-cysteine (R00894, EC 6.3.2.2). Catalysed by glutamate---cysteine ligase: 140806934, 140816277.
(2) gamma-L-Glutamyl-L-cysteine => Glutathione. ATP + gamma-L-Glutamyl-L-cysteine + Glycine <=> ADP + Orthophosphate + Glutathione (R00497, EC 6.3.2.3). Catalysed by glutathione synthase: 140808975, 140841983.

Further reactions
gamma-L-Glutamyl-L-cysteine => L-Cysteine + 5-Oxoproline. gamma-L-Glutamyl-L-cysteine <=> 5-Oxoproline + L-Cysteine (R02743, EC 4.3.2.9). Catalysed by gamma-glutamylcyclotransferase, plant: 140816946, 140831109, 140837492.
5-Oxoproline => L-Glutamate. ATP + 5-Oxoproline + 2 H2O <=> ADP + Orthophosphate + L-Glutamate (R00251, EC 3.5.2.9). Catalysed by 5-oxoprolinase (ATP-hydrolysing): 140827756.
NADPH + Glutathione disulfide => NADP+ + Glutathione. 2 Glutathione + NADP+ <=> Glutathione disulfide + NADPH + H+ (R00115, EC 1.8.1.7). Catalysed by glutathione reductase (NADPH): 140808948, 140827801.
Glutathione => Glutathione disulfide. Hydrogen peroxide + 2 Glutathione <=> Glutathione disulfide + 2 H2O (R00274, EC 1.11.1.9). Catalysed by glutathione peroxidase: 140807849, 140814350, 140823313, 140825062, 140832093, 140833530, 140841379.
Glutathione => Cys-Gly + L-Glutamate. Glutathione + H2O <=> Cys-Gly + L-Glutamate (R00494, EC 3.4.19.13). Catalysed by gamma-glutamyltranspeptidase / glutathione hydrolase / leukotriene-C4 hydrolase: 140803986, 140820959.
Cys-Gly => Glycine + L-Cysteine. Cys-Gly + H2O <=> L-Cysteine + Glycine (R00899, EC 3.4.11.1, 3.4.11.2). Catalysed by leucyl aminopeptidase: 140839590, 140842785; aminopeptidase N: 140813597, 140815721, 140825168.
Glutathione <=> Glutathione disulfide. Dehydroascorbate + 2 Glutathione <=> Glutathione disulfide + Ascorbate (R01108, EC 1.8.5.1). Catalysed by glutathione dehydrogenase/transferase: 140824301, 140834082.
Glutathione + L-Amino acid => (5-L-Glutamyl)-L-amino acid + Cys-Gly. Glutathione + L-Amino acid <=> Cys-Gly + (5-L-Glutamyl)-L-amino acid (R01262, EC 2.3.2.2). Catalysed by gamma-glutamyltranspeptidase / glutathione hydrolase / leukotriene-C4 hydrolase: 140803986, 140820959.
(5-L-Glutamyl)-L-amino acid <=> 5-Oxoproline + L-Amino acid (R03749, EC 4.3.2.9). Catalysed by gamma-glutamylcyclotransferase, plant: 140816946, 140831109, 140837492.
RX + Glutathione => R-S-Glutathione. RX + Glutathione <=> Halide + R-S-Glutathione (R03522, EC 2.5.1.18). Catalysed by glutathione S-transferase: 140804672, 140804817, 140805985, 140809624, 140813205, 140814151, 140814357, 140814740, 140816878, 140820080, 140820117, 140820456, 140820457, 140822104, 140822680, 140822684, 140823330, 140823332, 140824807, 140824808, 140828231, 140830626, 140830628, 140830629, 140830646, 140832092, 140832243, 140833319, 140833320, 140833321, 140833323, 140833324, 140833325, 140833792, 140833793, 140833797, 140833798, 140834568, 140838263, 140839855, 140840124, 140840829, 140840904, 140842502; glutathione dehydrogenase/transferase: 140824301, 140834082.
R-S-Glutathione => R-S-Cysteinylglycine + L-Glutamate. R-S-Glutathione + H2O <=> R-S-Cysteinylglycine + L-Glutamate (R03916, EC 2.3.2.2). Catalysed by gamma-glutamyltranspeptidase / glutathione hydrolase / leukotriene-C4 hydrolase: 140803986, 140820959.
R-S-Cysteinylglycine => S-Substituted L-cysteine + Glycine. R-S-Cysteinylglycine + H2O <=> S-Substituted L-cysteine + Glycine (R04951, EC 3.4.11.1, 3.4.11.2). Catalysed by leucyl aminopeptidase: 140839590, 140842785; aminopeptidase N: 140813597, 140815721, 140825168.
Glutathione => Glutathione disulfide. 2 Glutathione + ROOH <=> Glutathione disulfide + H2O + ROH (R12578, EC 1.11.1.27). Catalysed by peroxiredoxin 6: 140832894.
Tryparedoxin => Tryparedoxin disulfide. 2'-Deoxyribonucleoside diphosphate + Tryparedoxin disulfide + H2O <=> Ribonucleoside diphosphate + Tryparedoxin (R08363, EC 1.17.4.1). Catalysed by ribonucleoside-diphosphate reductase subunit M1: 140837037; ribonucleoside-diphosphate reductase subunit M2: 140804694, 140822248, 140826551.
Trypanothione => Trypanothione disulfide. 2'-Deoxyribonucleoside diphosphate + Trypanothione disulfide + H2O <=> Ribonucleoside diphosphate + Trypanothione (R08364, EC 1.17.4.1). Catalysed by ribonucleoside-diphosphate reductase subunit M1: 140837037; ribonucleoside-diphosphate reductase subunit M2: 140804694, 140822248, 140826551.
NADP+ => NADPH. Isocitrate + NADP+ <=> 2-Oxoglutarate + CO2 + NADPH + H+ (R00267, EC 1.1.1.42). Catalysed by isocitrate dehydrogenase: 140821803, 140823525, 140826356, 140836844, 140841545.
NADP+ => NADPH. 6-Phospho-D-gluconate + NADP+ <=> D-Ribulose 5-phosphate + CO2 + NADPH + H+ (R01528, EC 1.1.1.44). Catalysed by 6-phosphogluconate dehydrogenase: 140807733, 140814134, 140816667, 140821742, 140826478.
NADP+ => NADPH. beta-D-Glucose 6-phosphate + NADP+ <=> D-Glucono-1,5-lactone 6-phosphate + NADPH + H+ (R02736, EC 1.1.1.363, 1.1.1.49). Catalysed by glucose-6-phosphate 1-dehydrogenase: 140806357, 140807712, 140807736, 140811935, 140823472, 140827507.
Ascorbate => Dehydroascorbate. Ascorbate + Hydrogen peroxide <=> Dehydroascorbate + 2 H2O (R00644, EC 1.11.1.11). Catalysed by L-ascorbate peroxidase: 140809451, 140811666, 140812071, 140813918, 140821903, 140830958, 140834059.
Putrescine => Spermidine. S-Adenosylmethioninamine + Putrescine <=> 5'-Methylthioadenosine + Spermidine (R01920, EC 2.5.1.16). Catalysed by spermidine synthase: 140807333, 140816658, 140826265.
Cadaverine => Aminopropylcadaverine. S-Adenosylmethioninamine + Cadaverine <=> 5'-Methylthioadenosine + Aminopropylcadaverine (R08359, EC 2.5.1.16). Catalysed by spermidine synthase: 140807333, 140816658, 140826265.

Other genes on the map
140830711: ribonucleoside-diphosphate reductase small chain

Modules complete in this genome
Glutathione biosynthesis, glutamate => glutathione (M00118)
